L-serine biosynthesis in Dyadobacter jiangsuensis

Class: Amino-acid biosynthesis. Proteins placed by automatic annotation (unreviewed entries).

Sub-pathway: L-serine from 3-phospho-D-glycerate
Step 1 of 3: phosphoglycerate dehydrogenase (EC 1.1.1.95); 2-oxoglutarate reductase (EC 1.1.1.399). Genes: CLV60_112143 (A0A2P8FU27)
  (2R)-3-phosphoglycerate + NAD(+) = 3-phosphooxypyruvate + NADH + H(+) [RHEA:12641]
  (R)-2-hydroxyglutarate + NAD(+) = 2-oxoglutarate + NADH + H(+) [RHEA:49612]
Step 2 of 3: phosphoserine transaminase (EC 2.6.1.52). Genes: CLV60_112144 (A0A2P8FUA7), CLV60_10659 (A0A2P8G3E4)
  O-phospho-L-serine + 2-oxoglutarate = 3-phosphooxypyruvate + L-glutamate [RHEA:14329]
  4-(phosphooxy)-L-threonine + 2-oxoglutarate = (R)-3-hydroxy-2-oxo-4-phosphooxybutanoate + L-glutamate [RHEA:16573]
